Organism: Caballeronia choica. Proteins placed by automatic annotation (unreviewed entries).

Member: lipid IVA 3-deoxy-D-manno-octulosonic acid transferase (EC 2.4.99.12). Genes: AWB68_07442 (A0A158KUI4)
  lipid IVA (E. coli) + CMP-3-deoxy-beta-D-manno-octulosonate = alpha-Kdo-(2->6)-lipid IVA (E. coli) + CMP + H(+) [RHEA:28066]

Pathway: LPS core biosynthesis (bacterial outer membrane biogenesis) in Caballeronia choica.
